CDP-diacylglycerol biosynthesis in Cognatishimia activa

Class: Phospholipid metabolism. Proteins placed by automatic annotation (unreviewed entries).

Sub-pathway: CDP-diacylglycerol from sn-glycerol 3-phosphate
Step 3 of 3: phosphatidate cytidylyltransferase (EC 2.7.7.41). Genes: cdsA (TA5114_01190, A0A0N7MBH1)
  a 1,2-diacyl-sn-glycero-3-phosphate + CTP + H(+) = a CDP-1,2-diacyl-sn-glycerol + diphosphate [RHEA:16229]
